One subsystem of 263819.5 (emmamglass/ProbioticsAndWomensHealth), a genome-scale metabolic model of Yersinia aleksiciae: 12 reactions and 23 genes.
The model file names no subsystems; reactions are grouped by the subsystem or pathway that their identifiers have in BiGG, VMH, KEGG or MetaCyc, so a group may be only a fragment of its pathway.
The model names genes by KEGG entries, such as yak:ACZ76_11060. These are probably homologs, not this organism's own genes.

1. Complex_II, EC 1.3.5.1
   Succinate + Q <=> QH2 + Fumarate  (cytosol)
   Genes: yak:ACZ76_11060 or yak:ACZ76_11050 or yak:ACZ76_15225 or caba:SBC2_75270 or yak:ACZ76_15235 or lhk:LHK_02418 or yak:ACZ76_11065 or yak:ACZ76_11055 or yak:ACZ76_15230 or ymo:HRD69_11570

2. Fumarate Hydratase, EC 4.2.1.2
   L-Malate <=> H2O + Fumarate  (cytosol)
   Genes: ymo:HRD69_15590 or ccv:CCV52592_0433 or yak:ACZ76_13210

3. Malate Dehydrogenase (Nad), EC 1.1.1.299, 1.1.1.37
   NAD + L-Malate <=> NADH + Oxaloacetate + H+  (cytosol)
   Genes: yak:ACZ76_11360

4. Citrate Synthase, EC 2.3.3.1, 2.3.3.16, 2.3.3.3
   H2O + Acetyl-CoA + Oxaloacetate => CoA + H+ + Citrate  (cytosol)
   Genes: yak:ACZ76_15215

5. Aconitate Hydratase, EC 4.2.1.3, 4.2.1.4
   Citrate <=> H2O + cis-Aconitate  (cytosol)
   Genes: hyf:DTO96_101282 or ymo:HRD69_15285 or yak:ACZ76_12625

6. Aconitate Hydratase, Cytoplasmic, Putative / Citrate Hydro-Lyase/Aconitase, Putative, EC 4.2.1.3
   cis-Aconitate + H2O <=> Isocitrate  (cytosol)
   Genes: hyf:DTO96_101282 or ymo:HRD69_15285 or yak:ACZ76_12625

7. Isocitrate:Nadp+ Oxidoreductase, EC 1.1.1.42
   NADP + Isocitrate <=> NADPH + H+ + Oxalosuccinate  (cytosol)
   Genes: yak:ACZ76_17450

8. IDH (ambiguous), EC 1.1.1.42, 4.1.1.-
   Oxalosuccinate + H+ => CO2 + 2-Oxoglutarate  (cytosol)
   Genes: yak:ACZ76_17450

9. 2-Oxoglutarate Dehydrogenase E1 Component, Putative / Oxoglutarate Decarboxylase, Putative / Alpha-Ketoglutaric Dehydrogenase, Putative, EC 1.2.4.2
   2-Oxoglutarate + TPP + H+ => 3-Carboxy-1-hydroxypropyl-ThPP + CO2  (cytosol)
   Genes: yak:ACZ76_15240

10. 2-oxoglutarate dehydrogenase E1 component, putative / oxoglutarate decarboxylase, putative / alpha-ketoglutaric dehydrogenase, putative, EC 1.2.4.2
   Enzyme N6-(lipoyl)lysine + 3-Carboxy-1-hydroxypropyl-ThPP <=> S-Succinyldihydrolipoamide-E + TPP  (cytosol)
   Genes: yak:ACZ76_15240

11. 2-oxoacid dehydrogenase family protein, EC 2.3.1.61
   Dihydrolipoamide-E + Succinyl-CoA <=> S-Succinyldihydrolipoamide-E + CoA  (cytosol)
   Genes: yak:ACZ76_15245

12. Succinate Thiokinase, EC 6.2.1.5
   ATP + CoA + Succinate <=> ADP + Phosphate + Succinyl-CoA  (cytosol)
   Genes: yak:ACZ76_15255 or yak:ACZ76_15250

Subsystem: Citrate cycle (TCA cycle)